KBase model GCF_000018425.1: Starch and sucrose metabolism
Organism: Candidatus Desulforudis audaxviator MP104C
7 reactions and 5 genes.
The model file names no subsystems; reactions are grouped by the subsystem or pathway that their identifiers have in BiGG, VMH, KEGG or MetaCyc, so a group may be only a fragment of its pathway.

1. maltose glucohydrolase (rxn00022_c0), EC 3.2.1.20
   H2O + Maltose -> 2 D-Glucose  (cytosol)
   Genes: DAUD_RS00100

2. Amylomaltase (maltotetraose) (rxn08127_c0), EC 2.4.1.25, 2.4.1.8, 3.2.1.20
   Maltose + Maltotetraose <-> D-Glucose + Maltopentaose  (cytosol)
   Genes: DAUD_RS02915 and DAUD_RS04375

3. Amylomaltase (maltopentaose) (rxn08128_c0), EC 2.4.1.25, 2.4.1.8, 3.2.1.20
   Maltose + Maltopentaose <-> D-Glucose + Maltohexaose  (cytosol)
   Genes: DAUD_RS02915 and DAUD_RS04375

4. Amylomaltase (maltotriose) (rxn08126_c0), EC 2.4.1.25, 2.4.1.8, 3.2.1.20
   Maltose + Amylotriose <-> D-Glucose + Maltotetraose  (cytosol)
   Genes: DAUD_RS02915 and DAUD_RS04375

5. alpha,alpha-Trehalose-6-phosphate phosphoglucohydrolase (rxn00606_c0), EC 3.2.1.122, 3.2.1.93
   D-Glucose + D-glucose-6-phosphate -> H2O + Trehalose 6-phosphate  (cytosol)

6. Trehalose-6-phosphate phosphohydrolase (rxn02004_c0), EC 3.1.3.12
   H2O + Trehalose 6-phosphate -> Phosphate + TRHL  (cytosol)
   Genes: DAUD_RS08405

7. Maltose alpha-D-glucosylmutase (rxn01134_c0), EC 5.4.99.16
   Maltose <-> TRHL  (cytosol)
   Genes: DAUD_RS04285